Multi-process regulation > Rop-GTPase regulatory system > RopGEF guanine nucleotide exchange factor activities > exchange factor (DHR2)
Populus trichocarpa, MapMan bin assignment (PLAZA 5.0)

Identifier: 27.4.3.2
Parent bin: Multi-process regulation > Rop-GTPase regulatory system > RopGEF guanine nucleotide exchange factor activities

Genes assigned to this bin (1):
- LOC7485423 (guanine nucleotide exchange factor SPIKE 1)
